A KEGG organism pathway
Organism: Azospirillum sp. TSH100 (Prokaryotes > Bacteria > Alphaproteobacteria > Azospirillum)
The steps and any description are KEGG's general ones. This genome's genes are matched to them by orthology.

[Reactions]
- Malonyl-CoA + Acyl-carrier protein => Malonyl-[acyl-carrier protein]. Malonyl-CoA + Acyl-carrier protein <=> CoA + Malonyl-[acyl-carrier protein] (R01626, EC 2.3.1.39). Catalysed by [acyl-carrier-protein] S-malonyltransferase: fabD (E6C72_11575), E6C72_24795.
- Apo-[acyl-carrier protein] => Acyl-carrier protein. CoA + Apo-[acyl-carrier protein] <=> Adenosine 3',5'-bisphosphate + Acyl-carrier protein (R01625, EC 2.7.8.7). Catalysed by holo-[acyl-carrier protein] synthase: E6C72_09105.

[Other genes on the map]
- E6C72_11565: acyl carrier protein [K02078]
- E6C72_12960: acyl carrier protein [K02078]
- E6C72_23600: acyl carrier protein [K02078]

Name of this pathway: Mycolic acid biosynthesis - Azospirillum sp. TSH100
KEGG pathway azs00074
Class: Metabolism > Lipid metabolism
